A KEGG organism pathway
Organism: Arcobacter venerupis (Prokaryotes > Bacteria > Campylobacterota > Arcobacter)
Genes are placed on KEGG's reference pathway by orthology. The organism may not use every step.

Reaction sequence 1
1. Nitrate => Nitrite. Nitrite + H2O + 2 Oxidized ferredoxin <=> Nitrate + 2 Reduced ferredoxin (R00791, EC 1.7.7.2). Catalysed by ferredoxin-nitrate reductase: narB (AVENP_2364). Alternatively: Nitrite + Acceptor + H2O <=> Nitrate + Reduced acceptor (R00798, EC 1.7.99.-). Catalysed by nitrate reductase (cytochrome): napA (AVENP_0510); nitrate reductase (cytochrome), electron transfer subunit: napB (AVENP_0507).
2. Nitrite => Ammonia. Ammonia + 3 NAD+ + 2 H2O <=> Nitrite + 3 NADH + 3 H+ (R00787, EC 1.7.1.4). Catalysed by nitrite reductase [NAD(P)H] small subunit: nirD (AVENP_2374); nitrite reductase [NAD(P)H] large subunit: nirB (AVENP_2373). Alternatively: Ammonia + 3 NADP+ + 2 H2O <=> Nitrite + 3 NADPH + 3 H+ (R00789, EC 1.7.1.4). Catalysed by nitrite reductase [NAD(P)H] small subunit: nirD; nitrite reductase [NAD(P)H] large subunit: nirB.

Further reactions
- Nitrogen => Ammonia. 16 ATP + Nitrogen + 8 Reduced ferredoxin + 8 H+ + 16 H2O <=> 16 Orthophosphate + 16 ADP + 8 Oxidized ferredoxin + 2 Ammonia + Hydrogen (R05185, EC 1.18.6.1). Catalysed by nitrogenase molybdenum-iron protein alpha chain: nifD (AVENP_0038); nitrogenase iron protein NifH: nifH (AVENP_0040); nitrogenase molybdenum-iron protein beta chain: nifK (AVENP_0037).
- Nitrate => Nitrite. 2 Ferrocytochrome + Nitrate <=> 2 Ferricytochrome + Nitrite + H2O (R03071, EC 1.9.6.1). Catalysed by nitrate reductase (cytochrome): napA.
- Ammonia => L-Glutamine. ATP + L-Glutamate + Ammonia <=> ADP + Orthophosphate + L-Glutamine (R00253, EC 6.3.1.2). Catalysed by glutamine synthetase: glnA (AVENP_2660).
- L-Glutamate <=> Ammonia. L-Glutamate + NADP+ + H2O <=> 2-Oxoglutarate + Ammonia + NADPH + H+ (R00248, EC 1.4.1.13, 1.4.1.4). Catalysed by glutamate dehydrogenase (NADP+): gdhA (AVENP_0416); glutamate synthase (NADPH) large chain: gltB (AVENP_2459); glutamate synthase (NADPH) small chain: AVENP_0089, gltD (AVENP_2458).
- L-Glutamine => L-Glutamate. 2 L-Glutamate + NADP+ <=> L-Glutamine + 2-Oxoglutarate + NADPH + H+ (R00114, EC 1.4.1.13). Catalysed by glutamate synthase (NADPH) large chain: gltB; glutamate synthase (NADPH) small chain: AVENP_0089, gltD.
- CO2 => HCO3-. HCO3- + H+ <=> CO2 + H2O (R10092, EC 4.2.1.1). Catalysed by carbonic anhydrase: canB1 (AVENP_0228), canB2 (AVENP_0387); carbonic anhydrase: AVENP_1527.
- Hydroxylamine => Ammonia. Ammonia + NAD+ + H2O <=> Hydroxylamine + NADH + H+ (R00143, EC 1.7.99.1). Catalysed by hydroxylamine reductase: AVENP_0087.
- 2-Nitropropane => Nitrite. Ethylnitronate + Oxygen + Reduced FMN <=> Acetaldehyde + Nitrite + FMN + H2O (R00025, EC 1.13.12.16). Catalysed by nitronate monooxygenase: npd (AVENP_0899).

Other genes on the map
- narK (AVENP_2361): nitrate/nitrite transporter NarK, major facilitator superfamily [K02575]

The pathway described above: Nitrogen metabolism - Arcobacter venerupis
KEGG pathway avp00910
Class: Metabolism > Energy metabolism

Modules complete in this genome
- Assimilatory nitrate reduction, nitrate => ammonia (M00531)
- Nitrogen fixation, nitrogen => ammonia (M00175)
